Organism: Erigeron canadensis
Source: MapMan bin assignment (PLAZA 5.0)

Biosynthesis (9):
ECA233G4976 ECA233G5612 ECA236G2897 ECA240G4664 ECA246G0011 ECA246G1431 ECA246G1465 ECA246G3999 ECA248G1974

Exine formation (3):
ECA236G3430, ECA246G4063, ECA248G2137

MapMan bin: Cell wall organisation > sporopollenin
Identifier: 21.8
Parent bin: Cell wall organisation
Child terms with annotated genes: Cell wall organisation > sporopollenin > biosynthesis (9); Cell wall organisation > sporopollenin > exine wall formation (3)
